Clusters of the STRING functional association network
Organism: Hyphopichia burtonii NRRL Y-1933

CDC6 association with the ORC:origin complex, and Dbf4-dependent protein kinase complex: HYPBUDRAFT_8000, A0A1E4RDE7, A0A1E4RG14, A0A1E4RJL1, HYPBUDRAFT_156399, A0A1E4RNE9, A0A1E4RNK8, HYPBUDRAFT_147416, A0A1E4RQC2, HYPBUDRAFT_151295, HYPBUDRAFT_146299
CDC6 association with the ORC:origin complex: HYPBUDRAFT_8000, A0A1E4RDE7, A0A1E4RG14, A0A1E4RNE9, A0A1E4RQC2, HYPBUDRAFT_146299
DNA damage checkpoint signaling, and Cul8-RING ubiquitin ligase complex: A0A1E4RBV3, A0A1E4RD75, A0A1E4REP8, HYPBUDRAFT_242874, HYPBUDRAFT_96186, HYPBUDRAFT_148656, A0A1E4RKY1, A0A1E4RSI9, A0A1E4RSR7, A0A1E4RT45
Chk1/Chk2(Cds1) mediated inactivation of Cyclin B:Cdk1 complex, and FAT domain: A0A1E4RD75, HYPBUDRAFT_242874, A0A1E4RKY1, A0A1E4RSR7, A0A1E4RT45
Establishment of Sister Chromatid Cohesion, and Condensin complex: HYPBUDRAFT_115742, A0A1E4RC45, HYPBUDRAFT_158291, A0A1E4RF47, A0A1E4RGD8, A0A1E4RH06, A0A1E4RIA4, HYPBUDRAFT_153121, A0A1E4RJ51, A0A1E4RK56, HYPBUDRAFT_152590, HYPBUDRAFT_156662, A0A1E4RMT4, A0A1E4RN56, HYPBUDRAFT_152132, A0A1E4RNW9, HYPBUDRAFT_146400, HYPBUDRAFT_98161, A0A1E4RSQ6, A0A1E4RTD1
Establishment of Sister Chromatid Cohesion, and Condensin complex: HYPBUDRAFT_115742, A0A1E4RC45, A0A1E4RF47, A0A1E4RH06, A0A1E4RIA4, A0A1E4RJ51, A0A1E4RK56, HYPBUDRAFT_152590, A0A1E4RMT4, A0A1E4RN56, A0A1E4RNW9, HYPBUDRAFT_146400, A0A1E4RTD1
Cohesin complex: A0A1E4RH06, A0A1E4RIA4, A0A1E4RK56, HYPBUDRAFT_152590, A0A1E4RN56
Condensin complex: A0A1E4RC45, A0A1E4RJ51, A0A1E4RMT4, A0A1E4RNW9, A0A1E4RTD1
Smc5-Smc6 complex: A0A1E4RGD8, HYPBUDRAFT_153121, HYPBUDRAFT_156662, HYPBUDRAFT_98161, A0A1E4RSQ6
DNA N-glycosylase activity, and Mitochondrial DNA replication: A0A1E4REQ5, A0A1E4RFS5, NTG1, A0A1E4RI05, HYPBUDRAFT_152935, A0A1E4RIM0, HYPBUDRAFT_157240, HYPBUDRAFT_5376, HYPBUDRAFT_156861, HYPBUDRAFT_160275, A0A1E4RM85, HYPBUDRAFT_152251, A0A1E4RRP7
DNA-(apurinic or apyrimidinic site) endonuclease activity, and Uracil-DNA glycosylase-like: A0A1E4RFS5, NTG1, A0A1E4RI05, HYPBUDRAFT_5376, HYPBUDRAFT_152251, A0A1E4RRP7
Mixed, incl. Reproduction, and Synaptonemal structure: HYPBUDRAFT_229708, HYPBUDRAFT_89706, A0A1E4RJT0, HYPBUDRAFT_10813, A0A1E4RKA6, A0A1E4RPR1
Mixed, incl. Nucleosome assembly, and Formation of Senescence-Associated Heterochromatin Foci (SAHF): A0A1E4RCA2, HYPBUDRAFT_154224, A0A1E4REF9, HYPBUDRAFT_110763, A0A1E4RH78, A0A1E4RHI0, HYPBUDRAFT_7034, HYPBUDRAFT_152906, A0A1E4RII5, HYPBUDRAFT_167008, HYPBUDRAFT_6619, A0A1E4RKI4, HYPBUDRAFT_107968, HYPBUDRAFT_152077, A0A1E4RP62, HYPBUDRAFT_152320, A0A1E4RRX6, A0A1E4RSD2, A0A1E4RSM2
Formation of Senescence-Associated Heterochromatin Foci (SAHF), and Nucleosome assembly: A0A1E4RCA2, HYPBUDRAFT_154224, A0A1E4RH78, A0A1E4RHI0, A0A1E4RII5, HYPBUDRAFT_167008, HYPBUDRAFT_6619, A0A1E4RKI4, HYPBUDRAFT_152077, A0A1E4RP62, HYPBUDRAFT_152320, A0A1E4RRX6, A0A1E4RSM2
CAF-1 complex, and NAP-like superfamily: HYPBUDRAFT_154224, A0A1E4RH78, A0A1E4RII5, HYPBUDRAFT_167008, A0A1E4RSM2
Nonhomologous End-Joining (NHEJ), and Signal peptide processing: A0A1E4RBS0, HYPBUDRAFT_115217, A0A1E4RDW0, HYPBUDRAFT_153876, HYPBUDRAFT_112165, HYPBUDRAFT_125806, A0A1E4RHF0, HYPBUDRAFT_86454, HYPBUDRAFT_6417, HYPBUDRAFT_139736, A0A1E4RJ30, A0A1E4RJS3, A0A1E4RJV8, A0A1E4RJY0, A0A1E4RK77, A0A1E4RKC8, A0A1E4RKE8, A0A1E4RPA1, HYPBUDRAFT_156183, A0A1E4RPQ0, HYPBUDRAFT_130998, A0A1E4RQV9, A0A1E4RR32, A0A1E4RRP4, A0A1E4RT06
Nonhomologous End-Joining (NHEJ), and Ku70:Ku80 complex: A0A1E4RHF0, HYPBUDRAFT_86454, A0A1E4RJS3, A0A1E4RJV8, A0A1E4RJY0, A0A1E4RKE8, A0A1E4RPA1, HYPBUDRAFT_156183, A0A1E4RPQ0, A0A1E4RQV9, A0A1E4RR32
Ku70:Ku80 complex, and DNA ligation: HYPBUDRAFT_86454, A0A1E4RKE8, A0A1E4RPQ0, A0A1E4RQV9, A0A1E4RR32
RuvB-like, and Vps72/YL1, C-terminal: HYPBUDRAFT_112390, HYPBUDRAFT_152681, HYPBUDRAFT_108328, A0A1E4RNU1, A0A1E4RQI1
Signal peptide processing, and Seh1-associated complex: HYPBUDRAFT_115217, A0A1E4RDW0, HYPBUDRAFT_153876, HYPBUDRAFT_125806, HYPBUDRAFT_139736, A0A1E4RJ30, A0A1E4RK77, A0A1E4RKC8, HYPBUDRAFT_130998, A0A1E4RRP4, A0A1E4RT06
Seh1-associated complex, and Domain found in Dishevelled, Egl-10, and Pleckstrin: A0A1E4RDW0, HYPBUDRAFT_153876, HYPBUDRAFT_125806, A0A1E4RJ30, HYPBUDRAFT_130998
CHY zinc finger, and UmuC domain: A0A1E4RE51, HYPBUDRAFT_91966, HYPBUDRAFT_110125, HYPBUDRAFT_91614, HYPBUDRAFT_188764
Mixed, incl. Septin ring, and Axial cellular bud site selection: A0A1E4RD34, A0A1E4RDQ8, A0A1E4REP0, A0A1E4RFS9, A0A1E4RFW6, A0A1E4RH13, A0A1E4RJE2, HYPBUDRAFT_107538, HYPBUDRAFT_121726, A0A1E4RJN5, A0A1E4RJZ3, HYPBUDRAFT_98939, A0A1E4RKK8, HYPBUDRAFT_138642, HYPBUDRAFT_96111, HYPBUDRAFT_134557, A0A1E4RNL9, A0A1E4RP31, HYPBUDRAFT_95491, A0A1E4RQY9, A0A1E4RR61, PAC1
Septin ring, and Axial cellular bud site selection: A0A1E4RD34, A0A1E4RDQ8, A0A1E4REP0, A0A1E4RFS9, A0A1E4RFW6, A0A1E4RH13, A0A1E4RJE2, A0A1E4RJN5, A0A1E4RJZ3, HYPBUDRAFT_98939, A0A1E4RKK8, HYPBUDRAFT_138642, HYPBUDRAFT_96111, HYPBUDRAFT_134557, A0A1E4RNL9, A0A1E4RP31, A0A1E4RQY9
Septin complex, and Fungal kinase associated-1 domain: A0A1E4RDQ8, A0A1E4REP0, A0A1E4RFS9, A0A1E4RH13, A0A1E4RJZ3, A0A1E4RKK8, HYPBUDRAFT_138642, A0A1E4RNL9, A0A1E4RP31, A0A1E4RQY9
Septin: A0A1E4RDQ8, A0A1E4RJZ3, HYPBUDRAFT_138642, A0A1E4RNL9, A0A1E4RQY9
Establishment of spindle orientation, and Clathrin-coated vesicle cargo loading: HYPBUDRAFT_107538, HYPBUDRAFT_121726, HYPBUDRAFT_95491, A0A1E4RR61, PAC1
Mixed, incl. Negative regulation of translation, and Rescue of stalled ribosome: A0A1E4RBX7, A0A1E4RCA0, A0A1E4RD58, A0A1E4RD65, HYPBUDRAFT_143652, HYPBUDRAFT_128913, HYPBUDRAFT_153469, A0A1E4RFA9, A0A1E4RFI5, HYPBUDRAFT_142153, A0A1E4RFK3, HYPBUDRAFT_153373, HYPBUDRAFT_242234, HYPBUDRAFT_99933, HYPBUDRAFT_157423, HYPBUDRAFT_196319, HYPBUDRAFT_149120, A0A1E4RK40, HYPBUDRAFT_5613, HYPBUDRAFT_152663, A0A1E4RLL3, HYPBUDRAFT_119527, HYPBUDRAFT_120108, HYPBUDRAFT_120682, HYPBUDRAFT_147450, A0A1E4RP22, HYPBUDRAFT_115959, HYPBUDRAFT_116160, HYPBUDRAFT_164158, HYPBUDRAFT_151310, HYPBUDRAFT_172235, HYPBUDRAFT_154630, A0A1E4RQU5, HYPBUDRAFT_3712, A0A1E4RRA8, HYPBUDRAFT_151577, HYPBUDRAFT_146681, HYPBUDRAFT_146610
Mixed, incl. CCR4-NOT complex, and Pumilio-like repeats: A0A1E4RBX7, A0A1E4RCA0, HYPBUDRAFT_153469, A0A1E4RFA9, A0A1E4RFI5, HYPBUDRAFT_142153, A0A1E4RFK3, HYPBUDRAFT_153373, HYPBUDRAFT_242234, HYPBUDRAFT_196319, HYPBUDRAFT_149120, A0A1E4RK40, A0A1E4RLL3, HYPBUDRAFT_119527, HYPBUDRAFT_120108, HYPBUDRAFT_120682, A0A1E4RP22, HYPBUDRAFT_164158, HYPBUDRAFT_172235, HYPBUDRAFT_3712, HYPBUDRAFT_151577, HYPBUDRAFT_146610
CCR4-NOT complex, and poly(A)-specific ribonuclease activity: A0A1E4RBX7, A0A1E4RCA0, HYPBUDRAFT_153469, A0A1E4RFA9, A0A1E4RFI5, HYPBUDRAFT_142153, A0A1E4RFK3, HYPBUDRAFT_153373, HYPBUDRAFT_242234, HYPBUDRAFT_196319, A0A1E4RK40, A0A1E4RLL3, HYPBUDRAFT_120108, HYPBUDRAFT_151577, HYPBUDRAFT_146610
CCR4-NOT complex: A0A1E4RBX7, A0A1E4RCA0, A0A1E4RFI5, HYPBUDRAFT_142153, A0A1E4RFK3, HYPBUDRAFT_196319, A0A1E4RK40, A0A1E4RLL3, HYPBUDRAFT_120108, HYPBUDRAFT_146610
CCR4-NOT complex: A0A1E4RBX7, A0A1E4RCA0, A0A1E4RFK3, A0A1E4RK40, HYPBUDRAFT_120108
Pumilio-like repeats, and Translation regulation: HYPBUDRAFT_149120, HYPBUDRAFT_119527, A0A1E4RP22, HYPBUDRAFT_164158, HYPBUDRAFT_3712
Mixed, incl. Rescue of stalled ribosome, and TRP channels: A0A1E4RD58, HYPBUDRAFT_143652, HYPBUDRAFT_128913, HYPBUDRAFT_157423, HYPBUDRAFT_5613, HYPBUDRAFT_152663, HYPBUDRAFT_147450, HYPBUDRAFT_115959, HYPBUDRAFT_151310, HYPBUDRAFT_154630, A0A1E4RRA8, HYPBUDRAFT_146681
Rescue of stalled ribosome, and Cdc48p-Npl4p-Vms1p AAA ATPase complex: HYPBUDRAFT_143652, HYPBUDRAFT_128913, HYPBUDRAFT_5613, HYPBUDRAFT_152663, HYPBUDRAFT_147450, HYPBUDRAFT_115959, HYPBUDRAFT_154630
ING family, and MOZ/SAS family: A0A1E4RF20, HYPBUDRAFT_142507, A0A1E4RKN6, HYPBUDRAFT_152724, HYPBUDRAFT_151841, A0A1E4RN79
TRP channels, and Flocculation: A0A1E4RD58, HYPBUDRAFT_157423, HYPBUDRAFT_151310, A0A1E4RRA8, HYPBUDRAFT_146681
SNAP receptor activity, and Retrograde transport at the Trans-Golgi-Network: HYPBUDRAFT_145275, A0A1E4RC70, HYPBUDRAFT_8369, HYPBUDRAFT_8391, HYPBUDRAFT_8016, A0A1E4RD99, HYPBUDRAFT_114228, A0A1E4RDU1, A0A1E4REA8, A0A1E4REM0, A0A1E4RGP2, A0A1E4RGR9, A0A1E4RGT2, A0A1E4RGX4, A0A1E4RH82, HYPBUDRAFT_217687, HYPBUDRAFT_157271, A0A1E4RJ83, HYPBUDRAFT_152523, A0A1E4RKV2, A0A1E4RKX7, HYPBUDRAFT_5918, HYPBUDRAFT_161593, HYPBUDRAFT_138580, HYPBUDRAFT_160299, HYPBUDRAFT_155605, HYPBUDRAFT_152088, A0A1E4RND4, HYPBUDRAFT_10154, A0A1E4RNG7, A0A1E4RNK1, A0A1E4RNP7, HYPBUDRAFT_152133, HYPBUDRAFT_121351, A0A1E4RQF0, A0A1E4RQH1, HYPBUDRAFT_131467, A0A1E4RR04, A0A1E4RRE0, HYPBUDRAFT_132435, A0A1E4RRL0, HYPBUDRAFT_164681, A0A1E4RSB7
SNAP receptor activity, and Dsl1/NZR complex: HYPBUDRAFT_8369, HYPBUDRAFT_8391, A0A1E4RD99, A0A1E4REA8, A0A1E4REM0, A0A1E4RGR9, A0A1E4RGT2, A0A1E4RH82, HYPBUDRAFT_157271, A0A1E4RJ83, HYPBUDRAFT_152523, A0A1E4RKV2, A0A1E4RKX7, HYPBUDRAFT_5918, HYPBUDRAFT_138580, HYPBUDRAFT_155605, A0A1E4RND4, HYPBUDRAFT_10154, A0A1E4RNG7, A0A1E4RNK1, HYPBUDRAFT_152133, A0A1E4RQH1, HYPBUDRAFT_131467, A0A1E4RR04, A0A1E4RRE0, HYPBUDRAFT_132435, A0A1E4RRL0, HYPBUDRAFT_164681
SNAP receptor activity, and SNARE complex disassembly: HYPBUDRAFT_8391, A0A1E4REA8, A0A1E4REM0, A0A1E4RGR9, A0A1E4RGT2, A0A1E4RH82, A0A1E4RJ83, HYPBUDRAFT_152523, A0A1E4RKV2, HYPBUDRAFT_5918, HYPBUDRAFT_138580, HYPBUDRAFT_155605, A0A1E4RND4, HYPBUDRAFT_10154, A0A1E4RNG7, HYPBUDRAFT_152133, A0A1E4RQH1, HYPBUDRAFT_131467, A0A1E4RR04, A0A1E4RRE0, HYPBUDRAFT_132435, HYPBUDRAFT_164681
